5-phospho-alpha-D-ribose 1-diphosphate biosynthesis in Dictyobacter arantiisoli

Class: Metabolic intermediate biosynthesis. Proteins placed by automatic annotation (unreviewed entries).

Sub-pathway: 5-phospho-alpha-D-ribose 1-diphosphate from D-ribose 5-phosphate (route I)
Step 1 of 1: ribose-phosphate diphosphokinase (EC 2.7.6.1). Genes: prs (KDI_07460, A0A5A5T702)
  D-ribose 5-phosphate + ATP = 5-phospho-alpha-D-ribose 1-diphosphate + AMP + H(+) [RHEA:15609]

Not placed at a step:
Member: phosphopentomutase (EC 5.4.2.7). Genes: deoB (KDI_12720, A0A5A5T8H2)
  2-deoxy-alpha-D-ribose 1-phosphate = 2-deoxy-D-ribose 5-phosphate [RHEA:27658]
  alpha-D-ribose 1-phosphate = D-ribose 5-phosphate [RHEA:18793]
